Organism: Myceligenerans xiligouense. Proteins placed by automatic annotation (unreviewed entries).

Other members. Genes: pafA (EDD34_1796, A0A3N4YP80)

Pathway: protein pupylation (protein modification) in Myceligenerans xiligouense.
